A KEGG organism pathway
Organism: Prevotella jejuni (Prokaryotes > Bacteria > Bacteroidota > Prevotella)
The steps and any description are KEGG's general ones. This genome's genes are matched to them by orthology.

[Reactions]
  L-Glutamate <=> Ammonia + 2-Oxoglutarate. L-Glutamate + NADP+ + H2O <=> 2-Oxoglutarate + Ammonia + NADPH + H+ (R00248, EC 1.4.1.13, 1.4.1.4). Catalysed by glutamate dehydrogenase (NADP+): CRM71_01890, CRM71_04495; glutamate synthase (NADPH) small chain: gltA (CRM71_09515).
  L-Glutamine + 2-Oxoglutarate => L-Glutamate. 2 L-Glutamate + NADP+ <=> L-Glutamine + 2-Oxoglutarate + NADPH + H+ (R00114, EC 1.4.1.13). Catalysed by glutamate synthase (NADPH) small chain: gltA.
  L-Glutamate => L-Glutamine. ATP + L-Glutamate + Ammonia <=> ADP + Orthophosphate + L-Glutamine (R00253, EC 6.3.1.2). Catalysed by glutamine synthetase: CRM71_01030, CRM71_02905.
  L-Glutamine => Ammonia + L-Glutamate. L-Glutamine + H2O <=> L-Glutamate + Ammonia (R00256, EC 6.3.5.5). Catalysed by carbamoyl-phosphate synthase large subunit: CRM71_04690; carbamoyl-phosphate synthase small subunit: CRM71_04695.
  L-Glutamine => Carbamoyl phosphate. 2 ATP + L-Glutamine + HCO3- + H2O <=> 2 ADP + Orthophosphate + L-Glutamate + Carbamoyl phosphate (R00575, EC 6.3.5.5). Catalysed by carbamoyl-phosphate synthase large subunit: CRM71_04690; carbamoyl-phosphate synthase small subunit: CRM71_04695.
  L-Glutamine => D-Glucosamine 6-phosphate. L-Glutamine + D-Fructose 6-phosphate <=> L-Glutamate + D-Glucosamine 6-phosphate (R00768, EC 2.6.1.16). Catalysed by glutamine---fructose-6-phosphate transaminase (isomerizing): glmS (CRM71_04705).
  L-Glutamine => 5-Phosphoribosylamine. 5-Phosphoribosylamine + Diphosphate + L-Glutamate <=> L-Glutamine + 5-Phospho-alpha-D-ribose 1-diphosphate + H2O (R01072, EC 2.4.2.14). Catalysed by amidophosphoribosyltransferase: CRM71_04700.
  L-Aspartate <=> Oxaloacetate. L-Aspartate + 2-Oxoglutarate <=> Oxaloacetate + L-Glutamate (R00355, EC 2.6.1.1). Catalysed by aspartate aminotransferase: CRM71_02170, CRM71_10510.
  L-Aspartate => Oxaloacetate. L-Aspartate + H2O + Oxygen <=> Oxaloacetate + Ammonia + Hydrogen peroxide (R00357, EC 1.4.3.16). Catalysed by L-aspartate oxidase: nadB (CRM71_09565).
  L-Aspartate => L-Asparagine. ATP + L-Aspartate + Ammonia <=> AMP + Diphosphate + L-Asparagine (R00483, EC 6.3.1.1). Catalysed by aspartate--ammonia ligase: CRM71_05550.
  L-Asparagine => L-Aspartate. L-Asparagine + H2O <=> L-Aspartate + Ammonia (R00485, EC 3.5.1.1). Catalysed by L-asparaginase: CRM71_09440.
  L-Aspartate => Fumarate. L-Aspartate <=> Fumarate + Ammonia (R00490, EC 4.3.1.1). Catalysed by aspartate ammonia-lyase: aspA (CRM71_00225).
  L-Aspartate => N6-(1,2-Dicarboxyethyl)-AMP. GTP + IMP + L-Aspartate <=> GDP + Orthophosphate + N6-(1,2-Dicarboxyethyl)-AMP (R01135, EC 6.3.4.4). Catalysed by adenylosuccinate synthase: CRM71_03985.
  N6-(1,2-Dicarboxyethyl)-AMP => Fumarate. N6-(1,2-Dicarboxyethyl)-AMP <=> Fumarate + AMP (R01083, EC 4.3.2.2). Catalysed by adenylosuccinate lyase: CRM71_06835.
  L-Aspartate => N-Carbamoyl-L-aspartate. Carbamoyl phosphate + L-Aspartate <=> Orthophosphate + N-Carbamoyl-L-aspartate (R01397, EC 2.1.3.2). Catalysed by aspartate carbamoyltransferase catalytic subunit: CRM71_10315; aspartate carbamoyltransferase regulatory subunit: CRM71_10305.

The pathway described above: Alanine, aspartate and glutamate metabolism - Prevotella jejuni
KEGG pathway pje00250
Class: Metabolism > Amino acid metabolism
